Organism: Rubrobacter marinus. Proteins placed by automatic annotation (unreviewed entries).

Sub-pathway: 7,8-dihydroneopterin triphosphate from GTP
Step 1 of 1: GTP cyclohydrolase I (EC 3.5.4.16). Genes: folE (GBA65_12220, A0A6G8PY60)
  GTP + H2O = 7,8-dihydroneopterin 3'-triphosphate + formate + H(+) [RHEA:17473]

Pathway: 7,8-dihydroneopterin triphosphate biosynthesis (cofactor biosynthesis) in Rubrobacter marinus.
